One subsystem of Path2Models BMID000000141691, a genome-scale metabolic model of Rickettsia peacockii (strain Rustic): 6 reactions and 8 genes.
The model assigns no subsystems; reactions are grouped by the KEGG pathway of their KEGG reaction, so a group may be only a fragment of its pathway. Arrows are two-way because the pipeline did not curate directions.

1. pyruvate:thiamin diphosphate acetaldehydetransferase (decarboxylating), EC 1.2.4.1, 2.2.1.6, 4.1.1.1
   H(+) + H(+) + pyruvate + Thiamine diphosphate <-> CO(2) + 2-Hydroxyethyl-ThPP  (intracellular)
   Genes: RPR_02215 or RPR_02220 or RPR_00115 or RPR_04940 or RPR_05390

2. R03270, EC 1.2.4.1
   H(+) + [Dihydrolipoyllysine-residue acetyltransferase] S-acetyldihydrolipoyllysine + Thiamine diphosphate <-> 2-Hydroxyethyl-ThPP + Enzyme N6-(lipoyl)lysine  (intracellular)
   Genes: RPR_02215 or RPR_02220 or RPR_00115 or RPR_04940 or RPR_05390

3. enzyme N6-(dihydrolipoyl)lysine:NAD+ oxidoreductase, EC 1.8.1.4
   H(+) + NADH(2-) + Enzyme N6-(lipoyl)lysine <-> dihydrolipoylprotein + NAD(+)  (intracellular)
   Genes: RPR_04940 or RPR_05390 or RPR_02085 or RPR_02090 or RPR_00115 or RPR_02215 or RPR_02220

4. acetyl-CoA:enzyme N6-(dihydrolipoyl)lysine S-acetyltransferase, EC 2.3.1.12
   dihydrolipoylprotein + acetyl-CoA(4-) <-> CoA + [Dihydrolipoyllysine-residue acetyltransferase] S-acetyldihydrolipoyllysine  (intracellular)
   Genes: RPR_00115 or RPR_02215 or RPR_02220 or RPR_04940 or RPR_05390

5. pyruvate:ferredoxin 2-oxidoreductase (CoA-acetylating), EC 1.2.7.-, 1.2.7.1
   H(+) + CO(2) + reduced ferredoxin + acetyl-CoA(4-) <-> CoA + oxidized ferredoxin + pyruvate  (intracellular)
   Genes: RPR_00115 or RPR_02215 or RPR_02220 or RPR_04940 or RPR_05390

6. ATP:pyruvate 2-O-phosphotransferase, EC 2.7.1.40
   pyruvate + ATP <-> H(+) + ADP + phosphoenolpyruvate  (intracellular)
   Genes: RPR_02500

Genes: RPR_02215, RPR_02220, RPR_00115, RPR_04940, RPR_05390, RPR_02085, RPR_02090, RPR_02500

Subsystem: Glycolysis / Gluconeogenesis